Lysine metabolism in Defluviimonas indica DSM 24802
Subsystem of EMBL GEMs Defluviimonas indica DSM 24802, a genome-scale metabolic model of Defluviimonas indica DSM 24802. It holds 8 reactions and 5 genes.
The model file names no subsystems; reactions are grouped by the subsystem or pathway that their identifiers have in BiGG, VMH, KEGG or MetaCyc, so a group may be only a fragment of its pathway.

reaction | equation | compartment | EC | gene rule | PMID
DLYSOXGAT: D Lysine2 oxoglutarate aminotransferase | 2-Oxoglutarate + D-Lysine <-> D-Glutamate + 6-Amino-2-oxohexanoate | cytosol | - | WP_035839644.1 | -
DLYSPYRAT: D Lysinepyruvate aminotransferase | Pyruvate + D-Lysine <-> D-Alanine + 6-Amino-2-oxohexanoate | cytosol | - | WP_035839644.1 | -
LYSMO: Lysine oxygenase | L-Lysine + O2 -> CO2 + H+ + H2O + 5-Aminopentanamide | cytosol | 1.13.12.2 | - | -
APENTAMAH | H2O + 5-Aminopentanamide -> 5-Aminopentanoate + Ammonia | cytosol | 3.5.1.30 | - | -
APTNAT: 5-aminopentanoate:2-oxoglutarate aminotransferase | 2-Oxoglutarate + 5-Aminopentanoate <-> L-Glutamate + 5-Oxopentanoate | cytosol | 2.6.1.48 | - | -
OXPTNDH: Glutarate-semialdehyde:NAD+ oxidoreductase | H2O + NAD+ + 5-Oxopentanoate -> 2 H+ + NADH + Glutarate | cytosol | 1.2.1.20 | WP_035839192.1 or WP_035846554.1 | -
GLCOAS: Glutaryl-CoA synthetase | ATP + CoA + Glutarate -> ADP + Phosphate + Glutaryl-CoA | cytosol | 6.2.1.6 | WP_035845955.1 | -
GLUTCOADHc: Glutaryl-CoA dehydrogenase (citosol) | FAD + H+ + Glutaryl-CoA -> Crotonoyl-CoA + CO2 + FADH2 | cytosol | 1.3.99.7 | WP_035840008.1 | -